Cytoskeleton organisation > microfilament network > actin filament protein
Brachypodium distachyon, MapMan bin assignment (PLAZA 5.0)

Identifier: 20.2.1
Parent bin: Cytoskeleton organisation > microfilament network

Genes assigned to this bin (8):
- LOC100831731 (actin-97)
- LOC100841760 (actin-1)
- LOC100827534 (actin-1)
- LOC100821905 (actin-7)
- LOC100834406 (actin-7)
- LOC100828515 (actin-2)
- LOC100846890 (actin-3)
- LOC100834364 (actin-3)
